Sulfur relay system - Pseudomonas nunensis
KEGG pathway pnb04122
Organism: Pseudomonas nunensis (Prokaryotes > Bacteria > other Gammaproteobacteria > Pseudomonas)
Genes are placed on KEGG's reference pathway by orthology. The organism may not use every step.
Only part of this genome's gene assignments is listed here.
Class: Genetic Information Processing > Folding, sorting and degradation

Ubiquitin and ubiquitin-like proteins (Ubls) are signalling messengers that control many cellular functions, such as cell proliferation, apoptosis, and DNA repair. It is suggested that Ub-protein modification evolved from prokaryotic sulfurtransfer systems. Molybdenum cofactor (Moco) and thiamin are sulfur-containing cofactors whose biosynthesis includes a key sulfur transfer step that uses unique sulfur carrier proteins, MoaD and ThiS. Ubiquitin, MoaD, and ThiS are all structurally related proteins whose C-termini are activated through adenylation by homologous E1-like enzymes. s2T biosynthesis may share similar chemistry with Moco and thiamin synthesis. In Saccharomyces cerevisiae, Urm1 and Uba4 function as part of a ubl protein conjugation system, though they have sequence homology to bacterial sulfur-transfer enzymes and the ability to function in sulfur transfer.

## Interactions and regulation (reference wiring, genes placed by orthology)
Key: -> activation, -| inhibition, => induced expression, =| repressed expression, --- binding, -+- dissociation, ..> indirect effect, -/- lost interaction, ... state change.
moaD -> moaE
tusB -> tusC
tusD -> tusC

## Genes
mnmA (NK667_06660): tRNA-uridine 2-sulfurtransferase [K00566; EC 2.8.1.13]
NK667_24590: rhodanese-like domain-containing protein [K01011; EC 2.8.1.1, 2.8.1.2]
thiI (NK667_25450): tRNA uracil 4-sulfurtransferase [K03151; EC 2.8.1.4]
thiS (NK667_29430): sulfur carrier protein [K03154]
moaE (NK667_22305): molybdopterin synthase catalytic subunit MoaE [K03635; EC 2.8.1.12]
moaD (NK667_22310): sulfur-carrier protein [K03636]
moaC (NK667_22315): cyclic pyranopterin monophosphate synthase MoaC [K03637; EC 4.6.1.17]
moaB (NK667_04860): molybdenum cofactor biosynthesis protein B [K03638; EC 2.7.7.75]
NK667_03615: radical SAM protein [K03639; EC 4.1.99.22]
tusD (NK667_06770): tRNA 2-thiouridine synthesizing protein D [K07235; EC 2.8.1.-]
tusC (NK667_06765): tRNA 2-thiouridine synthesizing protein C [K07236]
tusB (NK667_06760): tRNA 2-thiouridine synthesizing protein B [K07237]
